Organism: Amborella trichopoda
Source: MapMan bin assignment (PLAZA 5.0)

Genes assigned to this bin (2):
- ATR0665G315
- ATR0665G336

MapMan bin: Protein biosynthesis > translation initiation > Pre-Initiation Complex (PIC) module > eIF3 mRNA-to-PIC binding complex > component eIF3d
Identifier: 17.4.1.3.4
Parent bin: Protein biosynthesis > translation initiation > Pre-Initiation Complex (PIC) module > eIF3 mRNA-to-PIC binding complex
